Organism: Neobacillus mesonae. Proteins placed by automatic annotation (unreviewed entries).

Sub-pathway: iminoaspartate from L-aspartate (oxidase route)
Step 1 of 1: L-aspartate oxidase (EC 1.4.3.16). Genes: CHR53_27765 (A0A3T0I745)
  L-aspartate + O2 = iminosuccinate + H2O2 [RHEA:25876]

Sub-pathway: nicotinate D-ribonucleotide from nicotinate
Step 1 of 1: nicotinate phosphoribosyltransferase (EC 6.3.4.21). Genes: CHR53_02660 (A0A3T0HT30)
  5-phospho-alpha-D-ribose 1-diphosphate + nicotinate + ATP + H2O = nicotinate beta-D-ribonucleotide + ADP + phosphate + diphosphate [RHEA:36163]

Sub-pathway: quinolinate from L-kynurenine
Step 2 of 3: kynureninase (EC 3.7.1.3). Genes: kynU (CHR53_25170, A0A3Q9QX59)
  3-hydroxy-L-kynurenine + H2O = 3-hydroxyanthranilate + L-alanine + H(+) [RHEA:25143]
  L-kynurenine + H2O = anthranilate + L-alanine + H(+) [RHEA:16813]

Sub-pathway: quinolinate from iminoaspartate
Step 1 of 1: quinolinate synthase (EC 2.5.1.72). Genes: nadA (CHR53_27755, A0A3Q9QWB7)
  iminosuccinate + dihydroxyacetone phosphate = quinolinate + phosphate + 2 H2O + H(+) [RHEA:25888]

Sub-pathway: nicotinate D-ribonucleotide from quinolinate
Step 1 of 1: nicotinate-nucleotide diphosphorylase (carboxylating) (EC 2.4.2.19). Genes: CHR53_27760 (A0A3T0I5X0)
  nicotinate beta-D-ribonucleotide + CO2 + diphosphate = quinolinate + 5-phospho-alpha-D-ribose 1-diphosphate + 2 H(+) [RHEA:12733]

Sub-pathway: deamido-NAD(+) from nicotinate D-ribonucleotide
Step 1 of 1: nicotinate-nucleotide adenylyltransferase (EC 2.7.7.18). Genes: nadD (CHR53_20215, A0A3Q9QX77)
  nicotinate beta-D-ribonucleotide + ATP + H(+) = deamido-NAD(+) + diphosphate [RHEA:22860]

Sub-pathway: NAD(+) from deamido-NAD(+) (ammonia route)
Step 1 of 1: NAD(+) synthase (EC 6.3.1.5). Genes: nadE (CHR53_22930, A0A3T0I3H7)
  deamido-NAD(+) + NH4(+) + ATP = AMP + diphosphate + NAD(+) + H(+) [RHEA:21188]

Pathway: NAD(+) biosynthesis (cofactor biosynthesis) in Neobacillus mesonae.
